Gluconeogenesis in Lujinxingia litoralis

Class: Carbohydrate biosynthesis. Proteins placed by automatic annotation (unreviewed entries).

Member: triose-phosphate isomerase (EC 5.3.1.1). Genes: tpiA (DL240_13855, A0A328C5M3)
  D-glyceraldehyde 3-phosphate = dihydroxyacetone phosphate [RHEA:18585]
Member: phosphoenolpyruvate carboxykinase (ATP) (EC 4.1.1.49). Genes: pckA (DL240_09810, A0A328C496)
  oxaloacetate + ATP = phosphoenolpyruvate + ADP + CO2 [RHEA:18617]
